AGORA2 Dysgonomonas mossii DSM 22836: Tetrahydrobiopterin metabolism
Organism: Dysgonomonas mossii DSM 22836
3 reactions and 3 genes.

reaction | equation | compartment | EC | gene rule | PMID
6, 7-Dihydropteridine Reductase | 6,7-dihydrobiopterin + H+ + NADH => NAD+ + 5,6,7,8-tetrahydrobiopterin | cytosol | 1.5.1.34 | HMPREF9456_RS04295 or HMPREF9456_RS07470 | -
GTP Cyclohydrolase I | GTP + H2O => 7,8-dihydroneopterin 3-triphosphate(4-) + Formate + H+ | cytosol | 3.5.4.16 | folE | -
NADPH:6, 7-Dihydropteridine Oxidoreductase Ec:1.5.1.34 | 6,7-dihydrobiopterin + H+ + NADPH => NADP+ + 5,6,7,8-tetrahydrobiopterin | cytosol | - | HMPREF9456_RS07470 or HMPREF9456_RS04295 | -

Genes: HMPREF9456_RS04295, HMPREF9456_RS07470, folE